One subsystem of Path2Models BMID000000142356, a genome-scale metabolic model of Streptomyces hygroscopicus subsp. jinggangensis (strain 5008): 5 reactions and 7 genes.
The model assigns no subsystems; reactions are grouped by the KEGG pathway of their KEGG reaction, so a group may be only a fragment of its pathway. Arrows are two-way because the pipeline did not curate directions.

1. D-Glucarate hydro-lyase, EC 4.2.1.40
   H2O + 5-dehydro-4-deoxy-D-glucarate(2-) ⇌ D-glucarate  (intracellular)
   Genes: SHJG_4033
   KEGG R02752

2. D-glucarate hydro-lyase, EC 4.2.1.40
   H2O + 2-dehydro-3-deoxy-D-glucarate(2-) ⇌ D-glucarate  (intracellular)
   Genes: SHJG_4033
   KEGG R08056

3. 5-Dehydro-4-deoxy-D-glucarate hydro-lyase (decarboxylating), EC 4.2.1.41
   H(+) + 5-dehydro-4-deoxy-D-glucarate(2-) ⇌ CO(2) + H2O + 2,5-dioxopentanoate  (intracellular)
   Genes: SHJG_0938 or SHJG_3346
   KEGG R02279

4. UDP-glucose:NAD+ 6-oxidoreductase, EC 1.1.1.22
   H2O + UDP-D-glucose(2-) + 2 NAD(+) ⇌ 3 H(+) + 2 NADH(2-) + UDP-alpha-D-glucuronate(3-)  (intracellular)
   Genes: SHJG_4519 or SHJG_5830
   KEGG R00286

5. L-galactose:NAD+ 1-oxidoreductase, EC 1.1.1.122, 1.1.1.316
   H(+) + NADH(2-) + L-galactono-1,4-lactone ⇌ L-galactopyranose + NAD(+)  (intracellular)
   Genes: SHJG_7855 or SHJG_8400
   KEGG R07675

Genes: SHJG_4519, SHJG_5830, SHJG_7855, SHJG_8400, SHJG_4033, SHJG_0938, SHJG_3346

Subsystem: Ascorbate and aldarate metabolism